Protein modification > targeting peptide maturation > mitochondrion > MPP mitochondrial signal peptidase heterodimer > subunit beta
Erigeron canadensis, MapMan bin assignment (PLAZA 5.0)

Identifier: 18.11.2.2.2
Parent bin: Protein modification > targeting peptide maturation > mitochondrion > MPP mitochondrial signal peptidase heterodimer

Genes assigned to this bin (2):
- ECA233G3242
- ECA234G2575
